A KEGG organism pathway
Organism: Staphylococcus hominis (Prokaryotes > Bacteria > Bacilli > Staphylococcus)
The steps and any description are KEGG's general ones. This genome's genes are matched to them by orthology.

## Reaction sequence 1 (genes listed for only part of it)
1. Triacylglycerol => 1,2-Diacyl-sn-glycerol. Triacylglycerol + H2O <=> 1,2-Diacyl-sn-glycerol + Fatty acid (R02250, EC 3.1.1.3). Catalysed by triacylglycerol lipase: EGX58_04865.
2. 1,2-Diacyl-sn-glycerol => 1-Acylglycerol. 1,2-Diacyl-sn-glycerol + H2O <=> 1-Acylglycerol + Fatty acid (R02687, EC 3.1.1.3). Catalysed by triacylglycerol lipase: EGX58_04865.
3. 1-Acylglycerol => Glycerol. Reaction R01351. No gene is listed for this step.

## Further reactions
  1-Acyl-sn-glycerol 3-phosphate => Phosphatidate. Phosphatidate + CoA <=> 1-Acyl-sn-glycerol 3-phosphate + Acyl-CoA (R02241, EC 2.3.1.51). Catalysed by 1-acyl-sn-glycerol-3-phosphate acyltransferase: EGX58_09450.
  Glycerol => sn-Glycerol 3-phosphate. ATP + Glycerol <=> ADP + sn-Glycerol 3-phosphate (R00847, EC 2.7.1.30). Catalysed by glycerol kinase: glpK (EGX58_00285).
  Acyl phosphate + sn-Glycerol 3-phosphate => 1-Acyl-sn-glycerol 3-phosphate. Acyl phosphate + sn-Glycerol 3-phosphate <=> 1-Acyl-sn-glycerol 3-phosphate + Orthophosphate (R12241, EC 2.3.1.275). Catalysed by acyl phosphate:glycerol-3-phosphate acyltransferase: plsY (EGX58_11085).
  1,2-Diacyl-sn-glycerol => Phosphatidate. ATP + 1,2-Diacyl-sn-glycerol <=> ADP + Phosphatidate (R02240, EC 2.7.1.107). Catalysed by diacylglycerol kinase (ATP): EGX58_08640.
  1,2-Diacyl-sn-glycerol => 3-D-Glucosyl-1,2-diacylglycerol. UDP-glucose + 1,2-Diacyl-sn-glycerol <=> UDP + 3-D-Glucosyl-1,2-diacylglycerol (R02689, EC 2.4.1.315). Catalysed by processive 1,2-diacylglycerol beta-glucosyltransferase: EGX58_01805.
  3-D-Glucosyl-1,2-diacylglycerol => Diglucosyldiacylglycerol. 3-D-Glucosyl-1,2-diacylglycerol + UDP-glucose <=> Diglucosyldiacylglycerol + UDP (R04377, EC 2.4.1.315). Catalysed by processive 1,2-diacylglycerol beta-glucosyltransferase: EGX58_01805.
  Diglucosyldiacylglycerol => Glycerophosphoglycoglycerolipid. Phosphatidylglycerol + Diglucosyldiacylglycerol <=> 1,2-Diacyl-sn-glycerol + Glycerophosphoglycoglycerolipid (R05081, EC 2.7.8.20). Catalysed by lipoteichoic acid synthase: EGX58_02695.
  alpha-Kojibiosyldiacylglycerol => Glycerophosphoglycoglycerolipid. Phosphatidylglycerol + alpha-Kojibiosyldiacylglycerol <=> 1,2-Diacyl-sn-glycerol + Glycerophosphoglycoglycerolipid (R10849, EC 2.7.8.20). Catalysed by lipoteichoic acid synthase: EGX58_02695.
  Glycerone => Glycerone phosphate. Phosphoenolpyruvate + Glycerone <=> Pyruvate + Glycerone phosphate (R01012, EC 2.7.1.121). Catalysed by phosphoenolpyruvate---glycerone phosphotransferase subunit DhaM: dhaM (EGX58_02985).
  D-Glyceraldehyde <=> D-Glycerate. D-Glyceraldehyde + NAD+ + H2O <=> D-Glycerate + NADH + H+ (R01752, EC 1.2.1.3). Catalysed by aldehyde dehydrogenase (NAD+): EGX58_06300, EGX58_08015.
  D-Glycerate => 2-Phospho-D-glycerate. D-Glycerate + ATP <=> 2-Phospho-D-glycerate + ADP (R08572, EC 2.7.1.165). Catalysed by glycerate 2-kinase: EGX58_02575, EGX58_06630.
  Glycerol <=> D-Glyceraldehyde. Glycerol + NADP+ <=> D-Glyceraldehyde + NADPH + H+ (R01041, EC 1.1.1.2). Catalysed by alcohol dehydrogenase (NADP+): EGX58_04740.
  Acyl-[acyl-carrier protein] => Acyl phosphate. Acyl-[acyl-carrier protein] + Orthophosphate <=> Acyl phosphate + Acyl-carrier protein (R12240, EC 2.3.1.274). Catalysed by phosphate acyltransferase: plsX (EGX58_00640).

This pathway is Glycerolipid metabolism - Staphylococcus hominis.
KEGG pathway shom00561
Class: Metabolism > Lipid metabolism
